L-phenylalanine biosynthesis in Candidatus Accumulibacter regalis

Class: Amino-acid biosynthesis. Proteins placed by automatic annotation (unreviewed entries).

Sub-pathway: phenylpyruvate from prephenate
Step 1 of 1: prephenate dehydratase (EC 4.2.1.51); chorismate mutase (EC 5.4.99.5). Genes: pheA (AW11_01582, A0A011RDF2)
  prephenate + H(+) = 3-phenylpyruvate + CO2 + H2O [RHEA:21648]
  chorismate = prephenate [RHEA:13897]
